Protein glycosylation in Microdochium bolleyi

Class: Protein modification. Proteins placed by automatic annotation (unreviewed entries).

Member: UDP-N-acetylglucosamine--dolichyl-phosphate N-acetylglucosaminephosphotransferase (EC 2.7.8.15). Genes: Micbo1qcDRAFT_162575 (A0A136J5S7)
  a di-trans,poly-cis-dolichyl phosphate + UDP-N-acetyl-alpha-D-glucosamine = an N-acetyl-alpha-D-glucosaminyl-diphospho-di-trans,poly-cis-dolichol + UMP [RHEA:13289]
Member: dolichyldiphosphatase (EC 3.6.1.43). Genes: Micbo1qcDRAFT_194132 (A0A136J6X3)
  a di-trans,poly-cis-dolichyl diphosphate + H2O = a di-trans,poly-cis-dolichyl phosphate + phosphate + H(+) [RHEA:14385]
Member: dolichyl-phosphate-mannose--protein mannosyltransferase (EC 2.4.1.109). Genes: Micbo1qcDRAFT_144122 (A0A136JFA5), Micbo1qcDRAFT_4510 (A0A136JIJ1)
  a di-trans,poly-cis-dolichyl beta-D-mannosyl phosphate + L-seryl-[protein] = 3-O-(alpha-D-mannosyl)-L-seryl-[protein] + a di-trans,poly-cis-dolichyl phosphate + H(+) [RHEA:17377]
  a di-trans,poly-cis-dolichyl beta-D-mannosyl phosphate + L-threonyl-[protein] = 3-O-(alpha-D-mannosyl)-L-threonyl-[protein] + a di-trans,poly-cis-dolichyl phosphate + H(+) [RHEA:53396]
Member: dolichyl-phosphate beta-D-mannosyltransferase (EC 2.4.1.83). Genes: Micbo1qcDRAFT_233258 (A0A136J3T4)
  a di-trans,poly-cis-dolichyl phosphate + GDP-alpha-D-mannose = a di-trans,poly-cis-dolichyl beta-D-mannosyl phosphate + GDP [RHEA:21184]
Member: dolichyl-diphosphooligosaccharide--protein glycotransferase (EC 2.4.99.18). Genes: Micbo1qcDRAFT_194962 (A0A136J478)
  a di-trans,poly-cis-dolichyl diphosphooligosaccharide + L-asparaginyl-[protein] = N(4)-(oligosaccharide-(1->4)-N-acetyl-beta-D-glucosaminyl-(1->4)-N-acetyl-beta-D-glucosaminyl)-L-asparaginyl-[protein] + a di-trans,poly-cis-dolichyl diphosphate + H(+) [RHEA:22980]
Member: GDP-Man:Man2GlcNAc2-PP-dolichol alpha-1,6-mannosyltransferase (EC 2.4.1.257); GDP-Man:Man1GlcNAc2-PP-dolichol alpha-1,3-mannosyltransferase (EC 2.4.1.132). Genes: Micbo1qcDRAFT_152573 (A0A136INY4)
  an alpha-D-Man-(1->3)-beta-D-Man-(1->4)-beta-D-GlcNAc-(1->4)-alpha-D-GlcNAc-diphospho-di-trans,poly-cis-dolichol + GDP-alpha-D-mannose = an alpha-D-Man-(1->3)-[alpha-D-Man-(1->6)]-beta-D-Man-(1->4)-beta-D-GlcNAc-(1->4)-alpha-D-GlcNAc-diphospho-di-trans,poly-cis-dolichol + GDP + H(+) [RHEA:29519]
  a beta-D-Man-(1->4)-beta-D-GlcNAc-(1->4)-alpha-D-GlcNAc-diphospho-di-trans,poly-cis-dolichol + GDP-alpha-D-mannose = an alpha-D-Man-(1->3)-beta-D-Man-(1->4)-beta-D-GlcNAc-(1->4)-alpha-D-GlcNAc-diphospho-di-trans,poly-cis-dolichol + GDP + H(+) [RHEA:29515]
Member: GDP-Man:Man3GlcNAc2-PP-dolichol alpha-1,2-mannosyltransferase (EC 2.4.1.131). Genes: Micbo1qcDRAFT_142184 (A0A136JGN3)
  an alpha-D-Man-(1->3)-[alpha-D-Man-(1->6)]-beta-D-Man-(1->4)-beta-D-GlcNAc-(1->4)-alpha-D-GlcNAc-diphospho-di-trans,poly-cis-dolichol + 2 GDP-alpha-D-mannose = an alpha-D-Man-(1->2)-alpha-D-Man-(1->2)-alpha-D-Man-(1->3)-[alpha-D-Man-(1->6)]-beta-D-Man-(1->4)-beta-D-GlcNAc-(1->4)-alpha-D-GlcNAc-diphospho-di-trans,poly-cis-dolichol + 2 GDP + 2 H(+) [RHEA:29523]
Member: dolichyl-P-Man:Man5GlcNAc2-PP-dolichol alpha-1,3-mannosyltransferase (EC 2.4.1.258). Genes: Micbo1qcDRAFT_209908 (A0A136IKW0)
  an alpha-D-Man-(1->2)-alpha-D-Man-(1->2)-alpha-D-Man-(1->3)-[alpha-D-Man-(1->6)]-beta-D-Man-(1->4)-beta-D-GlcNAc-(1->4)-alpha-D-GlcNAc-diphospho-di-trans,poly-cis-dolichol + a di-trans,poly-cis-dolichyl beta-D-mannosyl phosphate = an alpha-D-Man-(1->2)-alpha-D-Man-(1->2)-alpha-D-Man-(1->3)-[alpha-D-Man-(1->3)-alpha-D-Man-(1->6)]-beta-D-Man-(1->4)-beta-D-GlcNAc-(1->4)-alpha-D-GlcNAc-diphospho-di-trans,poly-cis-dolichol + a di-trans,poly-cis-dolichyl phosphate + H(+) [RHEA:29527]
Member: dolichyl-P-Man:Man7GlcNAc2-PP-dolichol alpha-1,6-mannosyltransferase (EC 2.4.1.260). Genes: Micbo1qcDRAFT_147565 (A0A136J2Q9)
  an alpha-D-Man-(1->2)-alpha-D-Man-(1->2)-alpha-D-Man-(1->3)-[alpha-D-Man-(1->2)-alpha-D-Man-(1->3)-alpha-D-Man-(1->6)]-beta-D-Man-(1->4)-beta-D-GlcNAc-(1->4)-alpha-D-GlcNAc-diphospho-di-trans,poly-cis-dolichol + a di-trans,poly-cis-dolichyl beta-D-mannosyl phosphate = an alpha-D-Man-(1->2)-alpha-D-Man-(1->2)-alpha-D-Man-(1->3)-[alpha-D-Man-(1->2)-alpha-D-Man-(1->3)-[alpha-D-Man-(1->6)]-alpha-D-Man-(1->6)]-beta-D-Man-(1->4)-beta-D-GlcNAc-(1->4)-alpha-D-GlcNAc-diphospho-di-trans,poly-cis-dolichol + a di-trans,poly-cis-dolichyl phosphate + H(+) [RHEA:29535]
Member: dolichyl-P-Glc:Glc2Man9GlcNAc2-PP-dolichol alpha-1,2-glucosyltransferase (EC 2.4.1.256). Genes: Micbo1qcDRAFT_151408 (A0A136ITS6)
  an alpha-D-Glc-(1->3)-alpha-D-Glc-(1->3)-alpha-D-Man-(1->2)-alpha-D-Man-(1->2)-alpha-D-Man-(1->3)-[alpha-D-Man-(1->2)-alpha-D-Man-(1->3)-[alpha-D-Man-(1->2)-alpha-D-Man-(1->6)]-alpha-D-Man-(1->6)]-beta-D-Man-(1->4)-beta-D-GlcNAc-(1->4)-alpha-D-GlcNAc-diphospho-di-trans,poly-cis-dolichol + a di-trans,poly-cis-dolichyl beta-D-glucosyl phosphate = a alpha-D-Glc-(1->2)-alpha-D-Glc-(1->3)-alpha-D-Glc-(1->3)-alpha-D-Man-(1->2)-alpha-D-Man-(1->2)-alpha-D-Man-(1->3)-[alpha-D-Man-(1->2)-alpha-D-Man-(1->3)-[alpha-D-Man-(1->2)-alpha-D-Man-(1->6)]-alpha-D-Man-(1->6)]-beta-D-Man-(1->4)-beta-D-GlcNAc-(1->4)-alpha-D-GlcNAc-diphospho-di-trans,poly-cis-dolichol + a di-trans,poly-cis-dolichyl phosphate + H(+) [RHEA:29543]
Member: ditrans,polycis-polyprenyl diphosphate synthase [(2E,6E)-farnesyl diphosphate specific] (EC 2.5.1.87). Genes: Micbo1qcDRAFT_192375 (A0A136JDS9)
  n isopentenyl diphosphate + (2E,6E)-farnesyl diphosphate = a di-trans,poly-cis-polyprenyl diphosphate + n diphosphate [RHEA:53008]
Member: dolichyl-phosphate-mannose--protein mannosyltransferase (EC 2.4.1.109). Genes: Micbo1qcDRAFT_189570 (A0A136IWW2)
  a di-trans,poly-cis-dolichyl beta-D-mannosyl phosphate + L-threonyl-[protein] = 3-O-(alpha-D-mannosyl)-L-threonyl-[protein] + a di-trans,poly-cis-dolichyl phosphate + H(+) [RHEA:53396]
  a di-trans,poly-cis-dolichyl beta-D-mannosyl phosphate + L-seryl-[protein] = 3-O-(alpha-D-mannosyl)-L-seryl-[protein] + a di-trans,poly-cis-dolichyl phosphate + H(+) [RHEA:17377]
Member: mannosyl-oligosaccharide 1,2-alpha-mannosidase (EC 3.2.1.113). Genes: Micbo1qcDRAFT_134511 (A0A136J5P0)
  N(4)-(alpha-D-Man-(1->2)-alpha-D-Man-(1->2)-alpha-D-Man-(1->3)-[alpha-D-Man-(1->2)-alpha-D-Man-(1->3)-[alpha-D-Man-(1->2)-alpha-D-Man-(1->6)]-alpha-D-Man-(1->6)]-beta-D-Man-(1->4)-beta-D-GlcNAc-(1->4)-beta-D-GlcNAc)-L-asparaginyl-[protein] (N-glucan mannose isomer 9A1,2,3B1,2,3) + 4 H2O = N(4)-(alpha-D-Man-(1->3)-[alpha-D-Man-(1->3)-[alpha-D-Man-(1->6)]-alpha-D-Man-(1->6)]-beta-D-Man-(1->4)-beta-D-GlcNAc-(1->4)-beta-D-GlcNAc)-L-asparaginyl-[protein] (N-glucan mannose isomer 5A1,2) + 4 beta-D-mannose [RHEA:56008]
  N(4)-(alpha-D-Man-(1->2)-alpha-D-Man-(1->2)-alpha-D-Man-(1->3)-[alpha-D-Man-(1->3)-[alpha-D-Man-(1->2)-alpha-D-Man-(1->6)]-alpha-D-Man-(1->6)]-beta-D-Man-(1->4)-beta-D-GlcNAc-(1->4)-beta-D-GlcNAc)-L-asparaginyl-[protein] (N-glucan mannose isomer 8A1,2,3B1,3) + 3 H2O = N(4)-(alpha-D-Man-(1->3)-[alpha-D-Man-(1->3)-[alpha-D-Man-(1->6)]-alpha-D-Man-(1->6)]-beta-D-Man-(1->4)-beta-D-GlcNAc-(1->4)-beta-D-GlcNAc)-L-asparaginyl-[protein] (N-glucan mannose isomer 5A1,2) + 3 beta-D-mannose [RHEA:56028]
Member: mannosyl-oligosaccharide 1,2-alpha-mannosidase (EC 3.2.1.113). Genes: Micbo1qcDRAFT_187235 (A0A136JJP6)
  N(4)-(alpha-D-Man-(1->2)-alpha-D-Man-(1->2)-alpha-D-Man-(1->3)-[alpha-D-Man-(1->3)-[alpha-D-Man-(1->2)-alpha-D-Man-(1->6)]-alpha-D-Man-(1->6)]-beta-D-Man-(1->4)-beta-D-GlcNAc-(1->4)-beta-D-GlcNAc)-L-asparaginyl-[protein] (N-glucan mannose isomer 8A1,2,3B1,3) + 3 H2O = N(4)-(alpha-D-Man-(1->3)-[alpha-D-Man-(1->3)-[alpha-D-Man-(1->6)]-alpha-D-Man-(1->6)]-beta-D-Man-(1->4)-beta-D-GlcNAc-(1->4)-beta-D-GlcNAc)-L-asparaginyl-[protein] (N-glucan mannose isomer 5A1,2) + 3 beta-D-mannose [RHEA:56028]
  N(4)-(alpha-D-Man-(1->2)-alpha-D-Man-(1->2)-alpha-D-Man-(1->3)-[alpha-D-Man-(1->2)-alpha-D-Man-(1->3)-[alpha-D-Man-(1->2)-alpha-D-Man-(1->6)]-alpha-D-Man-(1->6)]-beta-D-Man-(1->4)-beta-D-GlcNAc-(1->4)-beta-D-GlcNAc)-L-asparaginyl-[protein] (N-glucan mannose isomer 9A1,2,3B1,2,3) + 4 H2O = N(4)-(alpha-D-Man-(1->3)-[alpha-D-Man-(1->3)-[alpha-D-Man-(1->6)]-alpha-D-Man-(1->6)]-beta-D-Man-(1->4)-beta-D-GlcNAc-(1->4)-beta-D-GlcNAc)-L-asparaginyl-[protein] (N-glucan mannose isomer 5A1,2) + 4 beta-D-mannose [RHEA:56008]
Member: polyprenal reductase (EC 1.3.1.94). Genes: Micbo1qcDRAFT_8379 (A0A136JK53)
  a di-trans,poly-cis-dolichal + NADP(+) = a di-trans,poly-cis-polyprenal + NADPH + H(+) [RHEA:80727]
Other members. Genes: Micbo1qcDRAFT_223725 (A0A136IJP9), Micbo1qcDRAFT_151256 (A0A136ITB3), Micbo1qcDRAFT_213505 (A0A136IW75), Micbo1qcDRAFT_137185 (A0A136IWP4), Micbo1qcDRAFT_189237 (A0A136IYP9), Micbo1qcDRAFT_234821 (A0A136IYY1), Micbo1qcDRAFT_147403 (A0A136J2K6), Micbo1qcDRAFT_65148 (A0A136J2U1), Micbo1qcDRAFT_118862 (A0A136J325), Micbo1qcDRAFT_145852 (A0A136J6H2), Micbo1qcDRAFT_231729 (A0A136JAQ2), Micbo1qcDRAFT_160151 (A0A136JCH3), Micbo1qcDRAFT_187502 (A0A136JEA4), Micbo1qcDRAFT_131322 (A0A136JF26), Micbo1qcDRAFT_144218 (A0A136JFH4), Micbo1qcDRAFT_192879 (A0A136JFR5), Micbo1qcDRAFT_155832 (A0A136JIV1), Micbo1qcDRAFT_156533 (A0A136JKC6), Micbo1qcDRAFT_230316 (A0A136JKQ2)
